Taurine biosynthesis in Ictalurus punctatus

Class: Organosulfur biosynthesis. Proteins placed by automatic annotation (unreviewed entries).

Sub-pathway: hypotaurine from L-cysteine
Step 1 of 2: cysteine dioxygenase (EC 1.13.11.20). Genes: cdo1 (W5U8W5)
  L-cysteine + O2 = 3-sulfino-L-alanine + H(+) [RHEA:20441]

Not placed at a step:
Other members. Genes: cdo1 (A0A2D0R2G2)
